Adipocytokine signaling pathway - Eurypyga helias (sunbittern)
KEGG pathway ehs04920
Organism: Eurypyga helias (sunbittern) (Eukaryotes > Animals > Birds > other Neoaves)
Derived from the reference map by orthology, which does not show that the pathway is active here.
Class: Organismal Systems > Endocrine system

Interactions and regulation (reference wiring, genes placed by orthology)
* 104513483 [TNFRSF1A] activates TRADD.
* TRADD activates TRAF2.
* TRAF2 indirectly activates MTOR, MAPK9/104509339 [JNK] and CHUK/IKBKB.
* MTOR inhibits IRS1/104505637 [IRS2].
* CHUK/IKBKB activates ANKRD7/104513142 [NFKBIE] by phosphorylation.
* CHUK/IKBKB inhibits IRS1/104505637 [IRS2] by phosphorylation.
* MAPK9/104509339 [JNK] inhibits IRS1/104505637 [IRS2] by phosphorylation.
* TNFRSF1B activates TRAF2.
* NFKB1 dissociates from ANKRD7/104513142 [NFKBIE].
* 104514797 [PRKCQ] activates CHUK/IKBKB and MAPK9/104509339 [JNK].
* 104514797 [PRKCQ] is linked to Diacylglycerol (relation type not given).
* 104509446 [AKT] is linked to N-Acylsphingosine (relation type not given).
* CD36/104508205 [CD36] is linked to Fatty acid (relation type not given).
* ACSL5 group (ACSL5, ACSL3, ACSL6, ACSL1, ACSBG2, ACSBG1, 104513907 [ACSL]) is linked to Fatty acid (relation type not given).

Genes
* 104513483: tumor necrosis factor receptor superfamily member 1A-like [K03158]
* TRADD (104502731): tumor necrosis factor receptor type 1-associated DEATH domain protein [K03171]
* TNFRSF1B (104510595): tumor necrosis factor receptor superfamily member 1B [K05141]
* TRAF2 (104513443): TNF receptor-associated factor 2 isoform X1 [K03173; EC 2.3.2.27]
* MTOR (104515908): LOW QUALITY PROTEIN: serine/threonine-protein kinase mTOR [K07203; EC 2.7.11.1]
* 104509339: mitogen-activated protein kinase 10 [K04440; EC 2.7.11.24]
* MAPK9 (104514674): mitogen-activated protein kinase 9 isoform X1 [K04440; EC 2.7.11.24]
* CHUK (104507608): inhibitor of nuclear factor kappa-B kinase subunit alpha [K04467; EC 2.7.11.10]
* IKBKB (104514410): inhibitor of nuclear factor kappa-B kinase subunit beta [K07209; EC 2.7.11.10]
* ANKRD7 (104512375): ankyrin repeat domain-containing protein 7 [K04734]
* 104513142: NF-kappa-B inhibitor epsilon-like [K05872]
* NFKB1 (104503468): nuclear factor NF-kappa-B p105 subunit [K02580]
* IRS1 (104502575): insulin receptor substrate 1 [K16172]
* 104505637: insulin receptor substrate 2-B-like [K07187]
* 104509446: RAC-alpha serine/threonine-protein kinase [K04456; EC 2.7.11.1]
* 104508205: platelet glycoprotein 4-like [K06259]
* CD36 (104508725): platelet glycoprotein 4 [K06259]
* ACSL5 (104507023): long-chain-fatty-acid--CoA ligase 5 isoform X1 [K01897; EC 6.2.1.3]
* ACSL3 (104512030): long-chain-fatty-acid--CoA ligase 3 [K01897; EC 6.2.1.3]
* ACSL6 (104512687): long-chain-fatty-acid--CoA ligase 6 isoform X1 [K01897; EC 6.2.1.3]
* 104513907: long-chain-fatty-acid--CoA ligase 4-like [K01897; EC 6.2.1.3]
* ACSL1 (104515148): long-chain-fatty-acid--CoA ligase 1 isoform X1 [K01897; EC 6.2.1.3]
* ACSBG2 (104511593): long-chain-fatty-acid--CoA ligase ACSBG2 [K15013; EC 6.2.1.3]
* ACSBG1 (104517126): long-chain-fatty-acid--CoA ligase ACSBG1 [K15013; EC 6.2.1.3]
* 104514797: protein kinase [K18052; EC 2.7.11.13]
